DUMP biosynthesis in Paremcibacter congregatus

Class: Pyrimidine metabolism. Proteins placed by automatic annotation (unreviewed entries).

Sub-pathway: dUMP from dCTP (dUTP route)
Step 1 of 2: dCTP deaminase (EC 3.5.4.13). Genes: dcd (CRD36_18100, A0A2G4YMB1)
  dCTP + H2O + H(+) = dUTP + NH4(+) [RHEA:22680]
Step 2 of 2: dUTP diphosphatase (EC 3.6.1.23). Genes: dut (CRD36_13350, A0A2G4YPE0)
  dUTP + H2O = dUMP + diphosphate + H(+) [RHEA:10248]
